# Linoleic acid metabolism - Plectropomus leopardus (leopard coralgrouper)
KEGG pathway plep00591
Organism: Plectropomus leopardus (leopard coralgrouper) (Eukaryotes > Animals > Fishes > other Teleostei)
Projected from a reference pathway through KEGG orthologs, so not all of it need apply to this organism.
Class: Metabolism > Lipid metabolism

Reactions
  Phosphatidylcholine => Linoleate. Phosphatidylcholine + H2O <=> 1-Acyl-sn-glycero-3-phosphocholine + Linoleate (R07064, EC 3.1.1.4). Catalysed by secretory phospholipase A2: 121941534, pla2g12a (121942230), proca1 (121942762), 121944602, pla2g1b (121944768), 121944867, pla2g12b (121955038), pla2g10 (121956505), pla2g3 (121959454), 121959930, 121960226; phospholipase B1, membrane-associated: 121953560, plb1 (121953970), 121955855; cytosolic phospholipase A2: 121957031, pla2g4ab (121966943); calcium-independent phospholipase A2: pla2g6 (121942265); HRAS-like suppressor 3: plaat1l (121937683), 121947982, 121953808.
